Tryptophan metabolism - Corynebacterium fournieri
KEGG pathway cfou00380
Organism: Corynebacterium fournieri (Prokaryotes > Bacteria > Actinomycetota > Corynebacterium)
Projected from a reference pathway through KEGG orthologs, so not all of it need apply to this organism.
Class: Metabolism > Amino acid metabolism

## Reactions
  3-Hydroxyanthranilate => Cinnavalininate. 2 3-Hydroxyanthranilate + 4 Oxygen <=> Cinnavalininate + 2 Superoxide + 2 Hydrogen peroxide + 2 H+ (R02670, EC 1.11.1.6). Catalysed by catalase: katA (CFOUR_00155), katE (CFOUR_02450).
  2-Oxoadipate => Glutaryl-CoA. 2-Oxoadipate + CoA + NAD+ <=> Glutaryl-CoA + CO2 + NADH + H+ (R01933, EC 1.2.1.-). Catalysed by dihydrolipoyl dehydrogenase: lpd (CFOUR_00970).
  Acetoacetyl-CoA => Acetyl-CoA. 2 Acetyl-CoA <=> CoA + Acetoacetyl-CoA (R00238, EC 2.3.1.9). Catalysed by acetyl-CoA C-acetyltransferase: thlA (CFOUR_03000).
